Organism: Lotus japonicus
Source: PlantRegMap (part 2 of 2)
Method: promoter scan with the factor's binding motif, no further support

Genes with the motif in their promoter, continued:
Lj0g3v0248349, Lj3g3v2718790, Lj1g3v3089440, Lj1g3v4528600, Lj0g3v0109669, Lj1g3v1169720, Lj0g3v0000289, Lj1g3v1386730, Lj1g3v2611660, Lj0g3v0011269, Lj3g3v2693340, Lj3g3v2886950, Lj1g3v1385380, Lj1g3v0411430, Lj4g3v1687580, Lj0g3v0175279, Lj0g3v0153689, Lj0g3v0286479, Lj6g3v0609860, Lj1g3v4753230, Lj0g3v0273759, Lj3g3v2247040, Lj4g3v2573650, Lj0g3v0124859, Lj6g3v0898660,
Lj1g3v0270560, Lj1g3v0261900, Lj0g3v0235489, Lj1g3v1480640, Lj5g3v1097030, Lj3g3v3337580, Lj0g3v0120399, Lj0g3v0230329, Lj4g3v0340820, Lj3g3v3640210, Lj0g3v0141079, Lj5g3v0526320, Lj4g3v1414210, Lj0g3v0006559, Lj0g3v0226569, Lj6g3v0607230, Lj0g3v0226249, Lj0g3v0284789, Lj0g3v0023269, Lj2g3v1729010, Lj0g3v0070489, Lj2g3v1731290, Lj1g3v0410090, Lj5g3v0296230, Lj6g3v1776640,
Lj0g3v0265229, Lj0g3v0003559, Lj0g3v0263589, Lj0g3v0147669, Lj1g3v4069370, Lj1g3v0450090, Lj1g3v2627530, Lj0g3v0154079, Lj0g3v0220979, Lj4g3v0244090, Lj0g3v0209039, Lj3g3v2887130, Lj2g3v3303490, Lj3g3v3639720, Lj0g3v0156519, Lj1g3v4752840, Lj2g3v0915100, Lj1g3v4154930, Lj0g3v0227969, Lj0g3v0012969, Lj0g3v0180049, Lj1g3v3705000, Lj5g3v0308960, Lj3g3v2920970, Lj0g3v0163399,
Lj6g3v1249670, Lj1g3v0593130, Lj0g3v0068459, Lj3g3v1340340, Lj2g3v1377640, Lj5g3v1976460, Lj4g3v0073530, Lj1g3v1376660, Lj3g3v0064480, Lj5g3v0878250, Lj0g3v0143629, Lj4g3v0879150, Lj2g3v1985020, Lj0g3v0110949, Lj3g3v2576960, Lj2g3v0609600, Lj0g3v0189849, Lj1g3v0246790, Lj4g3v0510290, Lj5g3v1207860, Lj0g3v0047099, Lj1g3v4690410, Lj0g3v0233989, Lj5g3v0878290, Lj0g3v0055489,
Lj6g3v1139650, Lj1g3v4081830, Lj4g3v1388230, Lj5g3v0616410, Lj0g3v0062609, Lj5g3v1004070, Lj5g3v0868310, Lj4g3v0336620, Lj4g3v0120330, Lj3g3v3337560, Lj0g3v0231169, Lj0g3v0135629, Lj6g3v0291920, Lj1g3v5062480, Lj0g3v0056489, Lj5g3v1913730, Lj6g3v1008140, Lj1g3v3330030, Lj0g3v0126569, Lj0g3v0108489, Lj0g3v0111229, Lj1g3v1183560, Lj0g3v0079129, Lj5g3v2029430, Lj4g3v2400680,
Lj6g3v2017370, Lj0g3v0113049, Lj1g3v2096230, Lj2g3v2017670, Lj0g3v0076699, Lj2g3v0076290, Lj3g3v0478070, Lj0g3v0235079, Lj2g3v1968450, Lj0g3v0200319, Lj3g3v2027420, Lj0g3v0163979, Lj0g3v0111449, Lj3g3v2661980, Lj5g3v1498070, Lj0g3v0007369, Lj0g3v0179279, Lj4g3v2270870, Lj3g3v3363470, Lj1g3v4764720, Lj6g3v0933460, Lj4g3v0586770, Lj1g3v1079170, Lj5g3v1415350, Lj0g3v0277929,
Lj0g3v0257379, Lj2g3v2770050, Lj2g3v0632260, Lj0g3v0127149, Lj1g3v4763990, Lj3g3v1407460, Lj1g3v2582350, Lj0g3v0176429, Lj4g3v2265120, Lj6g3v1996010, Lj1g3v2807980, Lj0g3v0026929, Lj5g3v0085160, Lj3g3v0461000, Lj0g3v0069649, Lj5g3v2179920, Lj0g3v0222579, Lj3g3v2576940, Lj1g3v1380880, Lj2g3v1802030, Lj6g3v1693590, Lj0g3v0167819, Lj2g3v0661600, Lj3g3v0755100, Lj2g3v1561940,
Lj3g3v0950430, Lj1g3v0244730, Lj0g3v0088469, Lj0g3v0064049, Lj0g3v0047089, Lj2g3v2926410, Lj5g3v0975490, Lj0g3v0041969, Lj3g3v1101700, Lj0g3v0153549, Lj0g3v0075049, Lj5g3v0706620, Lj2g3v2974860, Lj4g3v3114080, Lj1g3v1525960, Lj5g3v1329820, Lj0g3v0111249, Lj6g3v1915740, Lj0g3v0105699, Lj4g3v0109360, Lj4g3v1388810, Lj1g3v2822820, Lj2g3v1192900, Lj3g3v3513700, Lj3g3v0461790,
Lj0g3v0252049, Lj1g3v3847280, Lj0g3v0259099, Lj3g3v0139540, Lj5g3v2244670, Lj2g3v3125240, Lj5g3v2297860, Lj2g3v2183110, Lj0g3v0102779, Lj4g3v0654140, Lj0g3v0170039, Lj0g3v0286689, Lj0g3v0056249, Lj1g3v1527470, Lj0g3v0161539, Lj1g3v0162510, Lj0g3v0257099, Lj0g3v0154929, Lj4g3v0335760, Lj4g3v1153010, Lj4g3v1512570, Lj2g3v0300180, Lj0g3v0033739, Lj4g3v0451030, Lj6g3v1915640,
Lj0g3v0002249, Lj1g3v1525940, Lj0g3v0059539, Lj4g3v3061540, Lj1g3v4528490, Lj3g3v2272420, Lj6g3v1392620, Lj0g3v0283259, Lj3g3v1339060, Lj1g3v0913250, Lj0g3v0127869, Lj1g3v2124890, Lj0g3v0175549, Lj0g3v0022829, Lj6g3v0057840, Lj1g3v2838070, Lj2g3v1985360, Lj1g3v2268330, Lj0g3v0142549, Lj2g3v0039080, Lj1g3v1527600, Lj1g3v0330920, Lj0g3v0059689, Lj5g3v0615730, Lj0g3v0247809,
Lj2g3v0635610, Lj0g3v0129769, Lj4g3v1261370, Lj2g3v2183280, Lj1g3v2419710, Lj5g3v0805130, Lj1g3v3021140, Lj0g3v0048649, Lj0g3v0061429, Lj3g3v3154020, Lj1g3v2096040, Lj3g3v0754950, Lj4g3v0120320, Lj4g3v0336600, Lj1g3v2373530, Lj0g3v0108179, Lj1g3v1316860, Lj0g3v0252089, Lj3g3v0950450, Lj6g3v1078170, Lj0g3v0235789, Lj6g3v1078160, Lj0g3v0055279, Lj3g3v1696690, Lj3g3v0428690,
Lj0g3v0038669, Lj0g3v0285489, Lj4g3v0335830, Lj0g3v0084239, Lj0g3v0276039, Lj4g3v0586760, Lj3g3v0966430, Lj1g3v4955170, Lj1g3v0264370, Lj6g3v2218320, Lj0g3v0165959, Lj6g3v1443340, Lj1g3v2372400, Lj4g3v1329730, Lj4g3v1316300, Lj4g3v1425340, Lj1g3v4763500, Lj1g3v2127230, Lj1g3v1991620, Lj6g3v1018460, Lj2g3v0894410, Lj4g3v0450110, Lj5g3v1130690, Lj3g3v2285480, Lj0g3v0057119,
Lj6g3v0933450, Lj5g3v0890590, Lj2g3v0658220, Lj4g3v2785800, Lj0g3v0036259, Lj0g3v0012519, Lj4g3v0299440, Lj2g3v1141890, Lj0g3v0224529, Lj2g3v0044950, Lj3g3v2210340, Lj3g3v1313790, Lj3g3v1145890, Lj0g3v0078519, Lj0g3v0002679, Lj0g3v0132989, Lj3g3v2921050, Lj6g3v0057930, Lj3g3v3132880, Lj3g3v0599560, Lj1g3v1787990, Lj0g3v0278629, Lj2g3v2314950, Lj5g3v0817590, Lj5g3v1097060,
Lj1g3v4763960, Lj0g3v0134539, Lj0g3v0275729, Lj0g3v0042419, Lj5g3v0710960, Lj4g3v2731570, Lj0g3v0148929, Lj0g3v0183699, Lj1g3v3462900, Lj0g3v0048429, Lj0g3v0161689, Lj1g3v4446730, Lj0g3v0270199, Lj0g3v0155849, Lj6g3v0740010, Lj4g3v0816830, Lj0g3v0227629, Lj5g3v1698920, Lj4g3v1154260, Lj3g3v2664340, Lj2g3v1659300, Lj1g3v4528390, Lj5g3v0091590, Lj4g3v1215080, Lj0g3v0120319,
Lj3g3v2317830, Lj1g3v3330310, Lj5g3v0659890, Lj5g3v1341880, Lj0g3v0237069, Lj0g3v0236199, Lj4g3v0148810, Lj0g3v0055359, Lj3g3v1353730, Lj0g3v0252319, Lj4g3v0450970, Lj0g3v0098169, Lj5g3v2297870, Lj2g3v0276680, Lj5g3v0526400, Lj5g3v1412930, Lj4g3v1635210, Lj1g3v0411480, Lj4g3v0484760, Lj3g3v2576950, Lj3g3v2661930, Lj4g3v3099180, Lj0g3v0154669, Lj2g3v1389170, Lj2g3v2974870,
Lj0g3v0034089, Lj0g3v0105379, Lj0g3v0018919, Lj0g3v0024009, Lj3g3v0014450, Lj1g3v1092680, Lj6g3v1382290, Lj1g3v2559460, Lj4g3v0793280, Lj1g3v3418780, Lj1g3v0415740, Lj0g3v0090909, Lj3g3v1953550, Lj0g3v0086819, Lj1g3v3891760, Lj0g3v0113029, Lj4g3v0483960, Lj3g3v0950750, Lj1g3v0095100, Lj0g3v0265029, Lj5g3v2045240, Lj1g3v4565030, Lj1g3v1385150, Lj4g3v0462510, Lj3g3v1297180,
Lj2g3v0604390, Lj4g3v1880800, Lj3g3v1407300, Lj1g3v4419690, Lj0g3v0106289, Lj6g3v1382350, Lj4g3v2846340, Lj0g3v0148149, Lj4g3v1223830, Lj0g3v0016299, Lj1g3v4205490, Lj2g3v0660300, Lj4g3v3015240, Lj4g3v0755910, Lj0g3v0155689, Lj2g3v2103070, Lj0g3v0188149, Lj2g3v1968210, Lj0g3v0001019, Lj1g3v4012900, Lj3g3v0937790, Lj0g3v0182379, Lj0g3v0258449, Lj0g3v0096339, Lj0g3v0076709,
Lj0g3v0048609, Lj0g3v0198559, Lj5g3v0845640, Lj0g3v0206199, Lj0g3v0082649, Lj0g3v0235149, Lj4g3v1107580, Lj0g3v0096549, Lj0g3v0257319, Lj6g3v1629470, Lj0g3v0224259, Lj0g3v0279899, Lj0g3v0048389, Lj0g3v0162039, Lj0g3v0092119, Lj6g3v1693300, Lj2g3v0634980, Lj1g3v1289280, Lj3g3v2575770, Lj3g3v1906560, Lj0g3v0079429, Lj4g3v3113780, Lj1g3v4753250, Lj3g3v1770610, Lj0g3v0067379,
Lj2g3v0704820, Lj0g3v0018259, Lj1g3v0452270, Lj0g3v0241199, Lj0g3v0249009, Lj3g3v2532260, Lj0g3v0019459, Lj4g3v2313620, Lj0g3v0151179, Lj0g3v0198779, Lj0g3v0254459, Lj1g3v2623750, Lj0g3v0101149, Lj0g3v0249369, Lj0g3v0067459, Lj1g3v0261810, Lj0g3v0014109, Lj3g3v0012370, Lj4g3v1474150, Lj1g3v2626250, Lj5g3v2241100, Lj2g3v2223010, Lj1g3v3329300, Lj1g3v4515510, Lj0g3v0257529,
Lj4g3v1329710, Lj0g3v0228469, Lj0g3v0095469, Lj5g3v2133650, Lj3g3v2285490, Lj2g3v1034670, Lj1g3v1091120, Lj1g3v2071040, Lj0g3v0129939, Lj0g3v0103999, Lj5g3v0900880, Lj0g3v0186209, Lj1g3v1036320, Lj3g3v2887120, Lj0g3v0096569, Lj0g3v0241169, Lj0g3v0095479, Lj6g3v1078660, Lj0g3v0153949, Lj3g3v0950380, Lj0g3v0124799, Lj1g3v4692910, Lj2g3v1576460, Lj6g3v0727910, Lj0g3v0243259,
Lj4g3v1597120, Lj4g3v0758030, Lj3g3v0755060, Lj6g3v1742760, Lj6g3v1093600, Lj0g3v0168029, Lj6g3v1823200, Lj6g3v1753300, Lj3g3v2742980, Lj1g3v3690060, Lj0g3v0123259, Lj0g3v0114709, Lj2g3v0146550, Lj0g3v0011209, Lj0g3v0003619, Lj5g3v1699330, Lj0g3v0240509, Lj1g3v1931360, Lj0g3v0001829, Lj0g3v0156879, Lj0g3v0160119, Lj0g3v0221779, Lj3g3v3085950, Lj0g3v0058639, Lj1g3v3705020,
Lj0g3v0138779, Lj5g3v2183720, Lj1g3v1526320, Lj4g3v1345700, Lj4g3v2172480, Lj6g3v2006440, Lj6g3v1177320, Lj0g3v0229299, Lj3g3v1393810, Lj0g3v0111909, Lj1g3v2536190, Lj1g3v4790910, Lj3g3v2054390, Lj0g3v0138849, Lj0g3v0104209, Lj4g3v0462740, Lj1g3v1386890, Lj0g3v0034699, Lj0g3v0094339, Lj6g3v0925590, Lj2g3v2878320, Lj0g3v0040649, Lj0g3v0185459, Ljmitog3v0000840, Lj4g3v3099190,
Lj0g3v0288119, Lj1g3v2941930, Lj2g3v2088410, Lj5g3v1913990, Lj2g3v0992540, Lj2g3v0635460, Lj5g3v0641390, Lj1g3v4446820, Lj0g3v0275159, Lj1g3v0809820, Lj1g3v3964740, Lj0g3v0102439, Lj0g3v0152339, Lj3g3v0306870, Lj1g3v5062470, Lj1g3v3023570, Lj3g3v2341030, Lj0g3v0173499, Lj0g3v0002549, Lj4g3v2692070, Lj4g3v1235940, Lj4g3v1388890, Lj0g3v0159449, Lj0g3v0142839, Lj0g3v0033089,
Lj2g3v0855360, Lj1g3v2512620, Lj5g3v0524220, Lj5g3v0308970, Lj6g3v1693570, Lj1g3v2251590, Lj3g3v0719880, Lj0g3v0005099, Lj4g3v1345760, Lj3g3v1113010, Lj0g3v0042709, Lj0g3v0271189, Lj0g3v0194799, Lj2g3v1014260, Lj3g3v1770710, Lj5g3v1513570, Lj4g3v1107760, Lj1g3v3846980, Lj0g3v0043879, Lj0g3v0196469, Lj5g3v1208140, Lj3g3v0461080, Lj1g3v1276990, Lj0g3v0020889, Lj3g3v3527480,
Lj0g3v0160719, Lj5g3v0586570, Lj4g3v1635380, Lj6g3v0527270, Lj4g3v1331720, Lj1g3v1386560, Lj0g3v0111919, Lj0g3v0062549, Lj5g3v1015800, Lj1g3v4998370, Lj2g3v1574150, Lj0g3v0252009, Lj2g3v2557950, Lj0g3v0069689, Lj0g3v0157239, Lj0g3v0016339, Lj2g3v2904660, Lj6g3v0857950, Lj0g3v0024769, Lj1g3v3441330, Lj0g3v0058949, Lj0g3v0202019, Lj0g3v0286669, Lj0g3v0082929, Lj4g3v1683260,
Lj0g3v0243329, Lj6g3v2274930, Lj1g3v3835810, Lj5g3v2166120, Lj5g3v1236720, Lj6g3v1693370, Lj0g3v0005079, Lj3g3v0755090, Lj0g3v0106269, Lj5g3v0279060, Lj0g3v0189539, Lj2g3v2807710, Lj6g3v1149690, Lj2g3v3121050, Lj3g3v3725500, Lj6g3v1092220, Lj1g3v0095070, Lj1g3v2035100, Lj2g3v0621340, Lj0g3v0177549, Lj4g3v2121710, Lj1g3v2372360, Lj0g3v0244099, Lj3g3v3056620, Lj1g3v3137680,
Lj1g3v4419680, Lj4g3v2603820, Lj6g3v2044660, Lj4g3v1720870, Lj4g3v0985710, Lj5g3v1548850, Lj0g3v0057409, Lj1g3v4012930, Lj6g3v1468260, Lj0g3v0175149, Lj2g3v2974850, Lj4g3v0336870, Lj4g3v2860610, Lj4g3v1635450, Lj3g3v0336710, Lj0g3v0228719, Lj0g3v0197349, Lj0g3v0167579, Lj1g3v3580420, Lj5g3v1749320, Lj0g3v0229149, Lj0g3v0235629, Lj4g3v2120470, Lj4g3v1141710, Lj0g3v0209389,
Lj4g3v0484330, Lj4g3v1683180, Lj6g3v1653350, Lj0g3v0133869, Lj1g3v0246780, Lj0g3v0186669, Lj4g3v1327680, Lj3g3v3527550, Lj1g3v3944830, Lj2g3v1602020, Lj6g3v0927620, Lj0g3v0223919, Lj3g3v1993910, Lj3g3v0427300, Lj0g3v0260839, Lj1g3v4763850, Lj5g3v1453360, Lj2g3v3260050, Lj2g3v1550180, Lj0g3v0265329, Lj0g3v0265239, Lj3g3v0428410, Lj0g3v0084519, Lj0g3v0210439, Lj0g3v0043919,
Lj2g3v2125490, Lj1g3v0244510, Lj5g3v1913740, Lj0g3v0124509, Lj0g3v0253919, Lj0g3v0277139, Lj5g3v1145150, Lj3g3v0288900, Lj1g3v4578400, Lj0g3v0190349, Lj1g3v1363380, Lj3g3v3513790, Lj5g3v1958050, Lj1g3v2195310, Lj6g3v1028680, Lj5g3v1412740, Lj4g3v1286080, Lj2g3v0276750, Lj4g3v0867550, Lj0g3v0210419, Lj0g3v0059819, Lj0g3v0097889, Lj1g3v4790680, Lj4g3v0879120, Lj1g3v3750610,
Lj1g3v1787780, Lj0g3v0103759, Lj3g3v0742550, Lj1g3v3384740, Lj0g3v0093939, Lj5g3v2240860, Lj0g3v0114349, Lj2g3v0621600, Lj1g3v3902490, Lj4g3v0149430, Lj0g3v0145549, Lj3g3v0382760, Lj2g3v1550250, Lj0g3v0107149, Lj4g3v0341130, Lj3g3v1642120, Lj0g3v0134359, Lj3g3v1340350, Lj0g3v0209259, Lj0g3v0035569, Lj5g3v0921070, Lj2g3v0743230, Lj4g3v0281020, Lj2g3v0522190, Lj2g3v1155460,
Lj2g3v0167100, Lj3g3v0139450, Lj2g3v0059520, Lj6g3v1786710, Lj2g3v3302440, Lj4g3v2121690, Lj1g3v4528540, Lj2g3v2085470, Lj0g3v0217969, Lj4g3v1881070, Lj1g3v3354320, Lj1g3v1356820, Lj0g3v0225889, Lj1g3v0651880, Lj3g3v0428600, Lj3g3v0420630, Lj0g3v0056989, Lj0g3v0226219, Lj6g3v0508400, Lj0g3v0146439, Lj1g3v2634050, Lj0g3v0003099, Lj4g3v1062220, Lj1g3v0984120, Lj2g3v1510590,
Lj6g3v0183830, Lj0g3v0209409, Lj3g3v0948940, Lj0g3v0008729, Lj5g3v1003370, Lj0g3v0137109, Lj1g3v3977140, Lj0g3v0182209, Lj1g3v4680350, Lj2g3v0777400, Lj3g3v1729170, Lj0g3v0048109, Lj4g3v0450870, Lj4g3v2203590, Lj2g3v1455190, Lj0g3v0043689, Lj1g3v0579460, Lj1g3v1387020.2, Lj1g3v0591050, Lj1g3v3892270, Lj5g3v1533310, Lj4g3v2616120, Lj2g3v3109550, Lj0g3v0022879, Lj0g3v0013829,
Lj0g3v0126399, Lj1g3v0682820, Lj2g3v0146570, Lj0g3v0169469, Lj4g3v2293380, Lj4g3v1151770, Lj0g3v0173539, Lj5g3v1950930, Lj0g3v0137719, Lj3g3v3363540, Lj1g3v1787940, Lj2g3v1644360, Lj3g3v0755190, Lj0g3v0022989, Lj5g3v0348750, Lj0g3v0045209, Lj5g3v2182560, Lj1g3v4692900, Lj0g3v0096819, Lj0g3v0016309, Lj0g3v0070359, Lj0g3v0169399, Lj3g3v2740680, Lj3g3v1128880, Lj1g3v0270190,
Lj6g3v1078240, Lj3g3v3613600, Lj5g3v1017010, Lj3g3v2807890, Lj0g3v0250379, Lj3g3v1407480, Lj5g3v1208390, Lj2g3v2365800, Lj2g3v1024230, Lj6g3v1066000, Lj0g3v0049379, Lj2g3v3339600, Lj3g3v0937900, Lj0g3v0056789, Lj3g3v3666610, Lj6g3v0896560, Lj4g3v0072320, Lj0g3v0217489, Lj0g3v0097689, Lj3g3v1339080, Lj3g3v2027070, Lj0g3v0219309, Lj4g3v0770890, Lj0g3v0023259, Lj2g3v0345140,
Lj0g3v0035509, Lj0g3v0086629, Lj0g3v0091149, Lj4g3v0587820, Lj0g3v0121699, Lj0g3v0148539, Lj1g3v0095080, Lj3g3v1832020, Lj2g3v1014130, Lj4g3v2376220, Lj6g3v1333160, Lj6g3v0574990, Lj1g3v4485320, Lj6g3v0820220, Lj0g3v0202979, Lj4g3v1933240, Lj0g3v0230659, Lj4g3v0654210, Lj0g3v0109949, Lj0g3v0267549, Lj1g3v0426430, Lj0g3v0272639, Lj0g3v0229489, Lj0g3v0284199, Lj4g3v1107560,
Lj0g3v0086929, Lj1g3v0811870, Lj0g3v0070459, Lj1g3v4485300, Lj0g3v0061619, Lj4g3v2775620, Lj0g3v0180499, Lj2g3v1980720, Lj0g3v0278109, Lj3g3v3747850, Lj2g3v1196320, Lj1g3v3608320, Lj0g3v0217299, Lj0g3v0124079, Lj4g3v2526040, Lj0g3v0097169, Lj0g3v0277939, Lj0g3v0207689, Lj2g3v1968240, Lj0g3v0127859, Lj6g3v0925750, Lj4g3v2704750, Lj0g3v0010329, Lj3g3v0966520, Lj5g3v0433700,
Lj4g3v2015140, Lj0g3v0278669, Lj5g3v1900630, Lj0g3v0098379, Lj6g3v1018510, Lj1g3v2611550, Lj6g3v1995810, Lj0g3v0014319, Lj4g3v0770840, Lj1g3v2431860, Lj3g3v2949670, Lj0g3v0080509, Lj1g3v4578880, Lj1g3v3847310, Lj0g3v0057449, Lj2g3v1196330, Lj0g3v0249309, Lj5g3v2183640, Lj3g3v0461070, Lj0g3v0235199, Lj0g3v0216909, Lj5g3v0817380, Lj0g3v0264969, Lj3g3v1059060, Lj0g3v0057809,
Lj0g3v0040619, Lj0g3v0003009, Lj4g3v1635460, Lj0g3v0119689, Lj2g3v0345090, Lj3g3v2921090, Lj0g3v0177739, Lj1g3v5062660, Lj6g3v1984560, Lj3g3v1038680, Lj1g3v3944900, Lj0g3v0273499, Lj0g3v0153669, Lj2g3v1659620, Lj1g3v2580980, Lj5g3v0931390, Lj3g3v1876060, Lj2g3v0025920, Lj1g3v2953470, Lj0g3v0157139, Lj0g3v0117679, Lj1g3v3609560, Lj4g3v1658860, Lj0g3v0143749, Lj0g3v0258879,
Lj6g3v1689490, Lj2g3v3339370, Lj0g3v0248539, Lj0g3v0003029, Lj1g3v4483390, Lj5g3v1177030, Lj3g3v0938080, Lj3g3v3639700, Lj3g3v1981260, Lj1g3v2267200, Lj0g3v0090769, Lj0g3v0043179, Lj4g3v0962290, Lj5g3v1003410, Lj4g3v2337900, Lj3g3v2889720, Lj5g3v0659900, Lj0g3v0086019, Lj1g3v3918010, Lj5g3v0068790, Lj0g3v0231349, Lj2g3v2135960, Lj2g3v1242300, Lj0g3v0077919, Lj0g3v0193819,
Lj6g3v0740000, Lj4g3v0340660, Lj5g3v1131900, Lj0g3v0151969, Lj0g3v0046669, Lj2g3v0914310, Lj0g3v0083309, Lj0g3v0247549, Lj0g3v0141249, Lj0g3v0046569, Lj0g3v0231159, Lj1g3v1008830, Lj2g3v2843570, Lj0g3v0071949, Lj0g3v0012359, Lj0g3v0279469, Lj2g3v1014160, Lj2g3v0911670, Lj0g3v0225769, Lj0g3v0198429, Lj0g3v0086759, Lj0g3v0057429, Lj0g3v0061609, Lj1g3v0786130, Lj0g3v0084749,
Lj6g3v0056730, Lj0g3v0126439, Lj1g3v3948100, Lj1g3v1526310, Lj6g3v1028720, Lj5g3v1602260, Lj0g3v0047649, Lj4g3v1514850, Lj3g3v1652310, Lj4g3v0462690, Lj3g3v1297300, Lj1g3v3330340, Lj1g3v0672120, Lj0g3v0261329, Lj1g3v0318840, Lj5g3v1004420, Lj0g3v0185479, Lj0g3v0257659, Lj1g3v1698920, Lj3g3v0766000, Lj0g3v0244329, Lj0g3v0026799, Lj0g3v0267259, Lj1g3v0411440, Lj1g3v1207800,
Lj2g3v0632680, Lj4g3v2655220, Lj0g3v0024019, Lj0g3v0124809, Lj2g3v3209580, Lj0g3v0003589, Lj1g3v2898500, Lj4g3v2140170, Lj0g3v0243399, Lj1g3v4288930, Lj1g3v0117770, Lj2g3v0743240, Lj0g3v0046719, Lj1g3v3716350, Lj2g3v1468560, Lj1g3v0593730, Lj1g3v2372320, Lj2g3v1705460, Lj0g3v0019819, Lj1g3v0725850, Lj5g3v2099720, Lj1g3v0318420, Lj4g3v1107550, Lj4g3v2139490, Lj3g3v1407490,
Lj0g3v0088349, Lj0g3v0243389, Lj4g3v2742700, Lj0g3v0037289, Lj5g3v1014570, Lj0g3v0285069, Lj2g3v1647940, Lj0g3v0263449, Lj0g3v0140059, Lj3g3v1314800, Lj4g3v2214990, Lj4g3v2717150, Lj0g3v0263569, Lj6g3v1065850, Lj3g3v0477990, Lj1g3v3631770, Lj3g3v1581530, Lj3g3v0566060, Lj0g3v0083769, Lj5g3v2218230, Lj2g3v2125470, Lj2g3v0025860, Lj1g3v0453370, Lj1g3v4578470, Lj2g3v1986460,
Lj4g3v2575010, Lj3g3v0290490, Lj2g3v1079590, Lj4g3v2717070, Lj1g3v0705440, Lj0g3v0001539, Lj1g3v0129710, Lj5g3v0196900, Lj6g3v0896520, Lj3g3v2318140, Lj3g3v1225610, Lj3g3v2236890, Lj1g3v3330480, Lj3g3v1982310, Lj0g3v0231459, Lj5g3v0780680, Lj0g3v0162059, Lj0g3v0152289, Lj1g3v2125940, Lj4g3v2364200, Lj4g3v0340710, Lj0g3v0108189, Lj3g3v0370400, Lj5g3v1699040, Lj1g3v3907770,
Lj0g3v0167869, Lj6g3v0327420, Lj1g3v2126220, Lj0g3v0266279, Lj0g3v0040299, Lj3g3v2054350, Lj5g3v2182570, Lj3g3v1113610, Lj1g3v0052320, Lj3g3v1918720, Lj0g3v0102679, Lj1g3v4483910, Lj2g3v1705450, Lj6g3v0390110, Lj6g3v0497370, Lj2g3v1647710, Lj1g3v3182270, Lj1g3v4806360, Lj1g3v0491040, Lj3g3v2664330, Lj4g3v3093940, Lj0g3v0234949, Lj4g3v2364140, Lj3g3v1411760, Lj0g3v0102689,
Lj3g3v0730240, Lj3g3v0615880, Lj1g3v3835830, Lj3g3v1665810, Lj4g3v1333240, Lj2g3v2002100, Lj0g3v0236939, Lj0g3v0135219, Lj2g3v3245760, Lj2g3v2326310, Lj3g3v0966190, Lj0g3v0200349, Lj0g3v0043679, Lj3g3v1407370, Lj3g3v0339220, Lj4g3v2692350, Lj2g3v0609770, Lj5g3v2166100, Lj2g3v2002500, Lj6g3v2192280, Lj0g3v0022909, Lj4g3v3099560, Lj0g3v0266619, Lj2g3v1549970, Lj0g3v0209059,
Lj0g3v0232429, Lj0g3v0000359, Lj6g3v1887880, Lj0g3v0024489, Lj0g3v0285049, Lj4g3v1635340, Lj0g3v0148209, Lj4g3v2265110, Lj2g3v0742030, Lj3g3v0370480, Lj0g3v0003539, Lj5g3v0866920, Lj5g3v1596260, Lj2g3v1241120, Lj0g3v0008369, Lj6g3v1333240, Lj1g3v1638690, Lj0g3v0218679, Lj0g3v0169389, Lj1g3v2631950, Lj5g3v0659620, Lj6g3v1965300, Lj0g3v0114579, Lj1g3v0410100, Lj5g3v0309010,
Lj4g3v1539410, Lj0g3v0275649, Lj1g3v2313110, Lj4g3v2091490, Lj0g3v0095819, Lj2g3v2866100, Lj2g3v0484920, Lj1g3v0261800, Lj6g3v1302900, Lj0g3v0181099, Lj0g3v0274379, Lj0g3v0098349, Lj5g3v2111950, Lj0g3v0160229, Lj1g3v0129600, Lj4g3v1983460, Lj1g3v2660370, Lj4g3v2265220, Lj2g3v0854160, Lj1g3v4484140, Lj5g3v0875350, Lj0g3v0023339, Lj1g3v3231340, Lj1g3v3716340, Lj1g3v3976130,
Lj0g3v0244089, Lj0g3v0198019, Lj5g3v1811580, Lj0g3v0242699, Lj0g3v0281119, Lj4g3v0680920, Lj5g3v0868260, Lj0g3v0239179, Lj0g3v0245079, Lj0g3v0145569, Lj2g3v2843560, Lj6g3v1513750, Lj0g3v0223739, Lj4g3v0153820, Lj4g3v1586950, Lj0g3v0137979, Lj0g3v0240869, Lj3g3v1631780, Lj0g3v0268089, Lj1g3v3404420, Lj4g3v1303740, Lj4g3v1388440, Lj0g3v0268779, Lj0g3v0061829, Lj1g3v1955060,
Lj4g3v0335820, Lj5g3v1696730, Lj0g3v0243029, Lj5g3v2045700, Lj1g3v3704980, Lj0g3v0021009, Lj3g3v0612690, Lj2g3v1757220, Lj0g3v0268409, Lj5g3v2258390, Lj1g3v2557410, Lj3g3v2341060, Lj1g3v4226660, Lj0g3v0003109, Lj0g3v0112299, Lj0g3v0063989, Lj0g3v0274089, Lj0g3v0225909, Lj3g3v1261170.3, Lj1g3v4730390, Lj3g3v2908390, Lj0g3v0282109, Lj2g3v1034750, Lj0g3v0172769, Lj5g3v2013820,
Lj0g3v0034519, Lj1g3v2692700, Lj1g3v0268500, Lj0g3v0032359, Lj2g3v1483010, Lj0g3v0179199, Lj3g3v3500130, Lj3g3v3189730, Lj0g3v0186419, Lj3g3v1422950, Lj0g3v0010839, Lj3g3v0931370, Lj0g3v0260789, Lj2g3v0738550, Lj2g3v2124600, Lj0g3v0189069, Lj4g3v1335360, Lj1g3v3904370, Lj0g3v0208719, Lj2g3v0592900, Lj6g3v0920380, Lj3g3v0429500, Lj0g3v0214699, Lj0g3v0011189, Lj0g3v0111459,
Lj2g3v1729170, Lj0g3v0070229, Lj0g3v0284879, Lj0g3v0032209, Lj5g3v1793420, Lj0g3v0187609, Lj2g3v2704420, Lj0g3v0042719, Lj0g3v0228049, Lj6g3v2168660, Lj1g3v3943590, Lj1g3v3975190, Lj4g3v0409480, Lj0g3v0017299, Lj1g3v2924190, Lj5g3v0035390, Lj2g3v0104960, Lj2g3v3337750, Lj0g3v0267249, Lj0g3v0180999, Lj2g3v1338860, Lj4g3v3110660, Lj2g3v2088080, Lj3g3v1131210, Lj0g3v0225669,
Lj1g3v3704990, Lj1g3v0415800, Lj0g3v0287749, Lj4g3v0485610, Lj5g3v1699320, Lj3g3v1407430, Lj3g3v1407420, Lj3g3v0966060, Lj0g3v0120839, Lj4g3v2139480, Lj0g3v0121679, Lj1g3v2325620, Lj2g3v0179300, Lj1g3v0268540, Lj3g3v0893880, Lj0g3v0278139, Lj1g3v4154920, Lj1g3v1357890, Lj1g3v4694370, Lj3g3v2740690, Lj0g3v0070989, Lj4g3v2214880, Lj6g3v0898620, Lj5g3v1811100, Lj4g3v2080400,
Lj0g3v0248649, Lj1g3v1596880, Lj1g3v3384750, Lj0g3v0111989, Lj0g3v0194049, Lj0g3v0014229, Lj0g3v0143329, Lj0g3v0169229, Lj0g3v0171689, Lj5g3v1015760, Lj0g3v0207699, Lj1g3v4139610, Lj0g3v0111349, Lj2g3v2899910, Lj6g3v1201420, Lj1g3v2610290, Lj0g3v0277159, Lj1g3v2941830, Lj1g3v1182020, Lj5g3v1131910, Lj3g3v0719890, Lj3g3v1113630, Lj0g3v0022959, Lj0g3v0226869, Lj3g3v3032060,
Lj0g3v0189519, Lj1g3v3975670, Lj1g3v0162530, Lj0g3v0106379, Lj0g3v0090369, Lj3g3v2576570, Lj3g3v0397280, Lj4g3v0879210, Lj4g3v1334910, Lj5g3v1003970, Lj1g3v4919840, Lj2g3v1267160, Lj0g3v0226279, Lj1g3v3704970, Lj5g3v0539950, Lj1g3v1785760, Lj5g3v1816260, Lj6g3v1052440, Lj3g3v1931850, Lj3g3v1407390, Lj0g3v0193089, Lj0g3v0163059, Lj1g3v0606250, Lj0g3v0034389, Lj0g3v0009749,
Lj1g3v0269000, Lj0g3v0066339, Lj5g3v1131880, Lj4g3v1329720, Lj5g3v2258610, Lj0g3v0079489, Lj0g3v0179289, Lj5g3v0890580, Lj0g3v0281589, Lj0g3v0067129, Lj6g3v0096470, Lj0g3v0082679, Lj1g3v1222480, Lj4g3v0644090, Lj0g3v0002909, Lj0g3v0255199, Lj4g3v0843260, Lj6g3v1691320, Lj0g3v0021449, Lj3g3v1060150, Lj1g3v5035030, Lj1g3v4014000, Lj5g3v0035380, Lj0g3v0146589, Lj5g3v2182580,
Lj0g3v0156849, Lj6g3v1653290, Lj4g3v1881260, Lj5g3v2045080, Lj0g3v0225649, Lj4g3v1315020, Lj0g3v0197729, Lj0g3v0150769, Lj3g3v1393760, Lj2g3v3315620, Lj2g3v3054240, Lj0g3v0085179, Lj0g3v0118769, Lj6g3v0920370, Lj0g3v0260809, Lj3g3v0044250, Lj3g3v2661960, Lj0g3v0188739, Lj4g3v2215390, Lj6g3v0574600, Lj4g3v1725050, Lj1g3v0244710, Lj0g3v0263039, Lj1g3v2896040, Lj0g3v0154339,
Lj2g3v3320840, Lj0g3v0250389, Lj0g3v0008739, Lj3g3v1666000, Lj0g3v0263649, Lj1g3v4578650, Lj3g3v0950670, Lj4g3v0120000, Lj2g3v3163980, Lj0g3v0077759, Lj6g3v0819150, Lj1g3v4226700, Lj5g3v1170980, Lj6g3v0585650, Lj1g3v4931400, Lj2g3v1659290, Lj3g3v3056850, Lj0g3v0282079, Lj0g3v0113959, Lj1g3v1364470, Lj1g3v1091130, Lj2g3v3223900, Lj5g3v2179690, Lj2g3v0824630, Lj3g3v0290230,
Lj0g3v0190979, Lj3g3v2309770, Lj2g3v1368190, Lj3g3v1663490, Lj4g3v1108330, Lj0g3v0138469, Lj2g3v0633870, Lj1g3v4752890, Lj2g3v0914150, Lj6g3v0922040, Lj4g3v1896530, Lj3g3v3033230, Lj1g3v0246810, Lj2g3v1573020, Lj0g3v0103009, Lj6g3v1066010, Lj0g3v0278659, Lj6g3v0777260, Lj4g3v0575570, Lj6g3v1093580, Lj0g3v0001839, Lj2g3v0604400, Lj1g3v0592090, Lj2g3v1984690, Lj3g3v2341050,
Lj4g3v2754350, Lj0g3v0198059, Lj0g3v0120139, Lj4g3v0816690, Lj0g3v0086829, Lj0g3v0097019, Lj3g3v2027100, Lj0g3v0021359, Lj0g3v0287939, Lj0g3v0173589, Lj1g3v2254720, Lj1g3v4931160, Lj0g3v0136329, Lj0g3v0235059, Lj4g3v0485680, Lj0g3v0236719, Lj0g3v0167269, Lj1g3v3847320, Lj6g3v1966340, Lj3g3v2908380, Lj3g3v2484060, Lj0g3v0184199, Lj3g3v2027310, Lj0g3v0032769, Lj5g3v1533320,
Lj1g3v2994520, Lj0g3v0022669, Lj0g3v0238309, Lj2g3v2485720, Lj0g3v0176349, Lj5g3v1853250, Lj0g3v0226649, Lj0g3v0113949, Lj1g3v1810150, Lj4g3v1440690, Lj1g3v2609230, Lj0g3v0197409, Lj3g3v3639730, Lj0g3v0212819, Lj1g3v2682510, Lj0g3v0020909, Lj0g3v0114009, Lj0g3v0102239, Lj5g3v0878190, Lj1g3v1857400, Lj0g3v0088319, Lj2g3v1834010, Lj4g3v0510080, Lj6g3v1093410, Lj2g3v2573370,
Lj0g3v0205439, Lj5g3v0866910, Lj6g3v1093400, Lj6g3v1211960, Lj3g3v0424010, Lj1g3v0465560, Lj6g3v0000070, Lj1g3v4449200, Lj1g3v0841240, Lj3g3v2400830, Lj3g3v0075590, Lj0g3v0241249, Lj0g3v0004179, Lj0g3v0222759, Lj0g3v0088459, Lj0g3v0155729, Lj0g3v0179449, Lj1g3v3116550, Lj1g3v1147530, Lj3g3v2340910, Lj3g3v0948650, Lj3g3v3639200, Lj1g3v4528460, Lj0g3v0241189, Lj1g3v4998400,
Lj6g3v0647490, Lj3g3v2693070, Lj1g3v2534860, Lj0g3v0124849, Lj0g3v0271509, Lj0g3v0267279, Lj1g3v4693230, Lj1g3v4484130, Lj1g3v0874210, Lj4g3v1154470, Lj1g3v1386900, Lj0g3v0067409, Lj2g3v1069090, Lj2g3v3224230, Lj3g3v2027150, Lj5g3v1701500, Lj1g3v4528400, Lj0g3v0267189, Lj3g3v0462350, Lj5g3v1913910, Lj1g3v1785470, Lj6g3v1093340, Lj5g3v2133720, Lj5g3v0540110, Lj4g3v2604710,
Lj0g3v0199889, Lj2g3v2380100, Lj1g3v2611490, Lj4g3v2337910, Lj1g3v3891820, Lj0g3v0209469, Lj5g3v2179890, Lj3g3v0428720, Lj2g3v0075260, Lj3g3v3639020, Lj5g3v1004390, Lj0g3v0199509, Lj3g3v1684590, Lj1g3v4668120, Lj0g3v0250889, Lj1g3v4565040, Lj0g3v0057649, Lj6g3v1880040, Lj3g3v3523850, Lj3g3v1876210, Lj1g3v3768350, Lj0g3v0126899, Lj1g3v0037730, Lj0g3v0287399, Lj0g3v0174829,
Lj1g3v0913240, Lj0g3v0242539, Lj0g3v0265929, Lj2g3v2002510, Lj3g3v0381700, Lj3g3v1475610, Lj0g3v0211829, Lj0g3v0179469, Lj1g3v0037740, Lj1g3v0112670, Lj4g3v0758180, Lj3g3v2315390, Lj0g3v0147699, Lj5g3v0769500, Lj1g3v3232380, Lj1g3v3182370, Lj2g3v2833010, Lj1g3v3580340, Lj0g3v0055499, Lj0g3v0189469, Lj6g3v2056800, Lj0g3v0119369, Lj1g3v0524400, Lj1g3v3892280, Lj0g3v0155399,
Lj0g3v0127769, Lj1g3v1698910, Lj6g3v0925890, Lj3g3v0306880, Lj2g3v2001410, Lj1g3v0411520, Lj4g3v2406420, Lj0g3v0084739, Lj6g3v1812180, Lj3g3v1473580, Lj0g3v0126489, Lj4g3v0423230, Lj2g3v0286970, Lj0g3v0047679, Lj5g3v1047140, Lj6g3v1065730, Lj3g3v1876070, Lj4g3v1389380, Lj0g3v0032779, Lj2g3v1455070, Lj2g3v3337810, Lj2g3v0190540, Lj1g3v0095010, Lj6g3v0815800, Lj0g3v0145589,
Lj0g3v0020159, Lj3g3v1475660, Lj0g3v0288559, Lj4g3v1202070, Lj3g3v2575760, Lj1g3v1222460, Lj2g3v0604130, Lj0g3v0045699, Lj4g3v0462710, Lj1g3v0095020, Lj4g3v1388880, Lj3g3v1132690, Lj6g3v2130150, Lj5g3v0175560, Lj5g3v0295920, Lj1g3v5020770, Lj1g3v3328830, Lj4g3v1154480, Lj1g3v2471310, Lj2g3v1469640, Lj1g3v4807620, Lj2g3v2001820, Lj0g3v0236599, Lj0g3v0059839, Lj0g3v0067479,
Lj1g3v0054690, Lj4g3v2023950, Lj2g3v1277370, Lj4g3v1034370, Lj4g3v2917640, Lj1g3v3329340, Lj0g3v0140339, Lj3g3v1956730, Lj1g3v4435510, Lj3g3v0462110, Lj5g3v1187050, Lj0g3v0165419, Lj0g3v0161529, Lj0g3v0021339, Lj1g3v4093310, Lj5g3v2045570, Lj2g3v1014250, Lj0g3v0003579, Lj1g3v0050940, Lj6g3v0922170, Lj3g3v0950580, Lj0g3v0132919, Lj3g3v2948650, Lj4g3v0633320, Lj0g3v0185329,
Lj1g3v5062430, Lj4g3v2573660, Lj0g3v0156859, Lj1g3v4276570, Lj2g3v2411420, Lj5g3v1314600, Lj2g3v2088400, Lj4g3v0620110, Lj1g3v4694430, Lj2g3v0783700, Lj0g3v0097709, Lj3g3v3056610, Lj3g3v0966100, Lj1g3v0128840, Lj0g3v0271539, Lj1g3v4763820, Lj0g3v0014739, Lj0g3v0084529, Lj0g3v0006369, Lj6g3v2116880, Lj1g3v4919830, Lj1g3v4433200, Lj1g3v3417770, Lj4g3v1335580, Lj3g3v3261480,
Lj2g3v0604220, Lj0g3v0238839, Lj5g3v2300380, Lj3g3v1729150, Lj0g3v0288129, Lj5g3v0108630, Lj6g3v0014540, Lj0g3v0070999, Lj1g3v3904380, Lj6g3v1318560, Lj4g3v0633570, Lj0g3v0261819, Lj0g3v0194779, Lj1g3v3948190, Lj5g3v0186640, Lj2g3v1389040, Lj5g3v0615480, Lj1g3v4079420, Lj0g3v0247349, Lj0g3v0248559, Lj5g3v0196920, Lj2g3v3109770, Lj3g3v2563430, Lj1g3v3753770, Lj5g3v1498130,
Lj2g3v0025890, Lj5g3v1497940, Lj3g3v1049010, Lj4g3v1090510, Lj3g3v2085930, Lj0g3v0020099, Lj0g3v0201419, Lj1g3v4328800, Lj3g3v2341070, Lj0g3v0127389, Lj0g3v0042809, Lj1g3v3892370, Lj1g3v1788360, Lj1g3v0450140, Lj0g3v0193079, Lj0g3v0065489, Lj0g3v0274969, Lj0g3v0163939, Lj2g3v3338960, Lj0g3v0136859, Lj2g3v0621310, Lj0g3v0239889, Lj0g3v0075719, Lj3g3v1652340, Lj1g3v0579500,
Lj5g3v0197030, Lj6g3v1915750, Lj1g3v2110440, Lj2g3v2017280, Lj5g3v0670090, Lj0g3v0131879, Lj1g3v0129580, Lj0g3v0240959, Lj5g3v2288540, Lj3g3v1642100, Lj4g3v0620780, Lj4g3v1345750, Lj3g3v0684930, Lj0g3v0109799, Lj0g3v0283279, Lj0g3v0217189, Lj0g3v0205619, Lj4g3v0450650, Lj5g3v1003400, Lj4g3v0654260, Lj0g3v0264979, Lj3g3v2838520, Lj1g3v3834200, Lj0g3v0120449, Lj0g3v0085299,
Lj0g3v0002439, Lj3g3v0821400, Lj0g3v0098509, Lj2g3v2380090, Lj0g3v0138419, Lj2g3v2985980, Lj1g3v0786170, Lj2g3v0914760, Lj0g3v0188689, Lj6g3v1088830, Lj5g3v1131870, Lj5g3v0526540, Lj3g3v1239920, Lj0g3v0022889, Lj0g3v0231829, Lj1g3v3597130, Lj0g3v0063949, Lj6g3v1077620, Lj3g3v0937600, Lj3g3v0950420, Lj0g3v0014899, Lj4g3v0450710, Lj0g3v0228559, Lj0g3v0250949, Lj5g3v0975300,
Lj1g3v4404340, Lj0g3v0050309, Lj2g3v3109540, Lj4g3v0783210, Lj0g3v0015629, Lj1g3v1708950, Lj3g3v0755210, Lj3g3v0461770, Lj2g3v0104770, Lj3g3v1790320, Lj0g3v0103889, Lj0g3v0261319, Lj4g3v0644100, Lj3g3v1297030, Lj2g3v0437640, Lj0g3v0109549, Lj3g3v2314190, Lj5g3v1927340, Lj5g3v0308370, Lj0g3v0248999, Lj0g3v0160889, Lj3g3v0966320, Lj0g3v0159569, Lj6g3v1705080, Lj0g3v0223079,
Lj0g3v0111069, Lj3g3v0681690, Lj0g3v0146649, Lj1g3v1503600, Lj3g3v2723760, Lj0g3v0176759, Lj1g3v3835820, Lj0g3v0118889, Lj0g3v0166529, Lj3g3v1393790, Lj5g3v1224660, Lj0g3v0198039, Lj1g3v3390100, Lj1g3v1378730, Lj0g3v0172559, Lj5g3v1796890, Lj5g3v2013710, Lj4g3v3061530, Lj2g3v2586510, Lj1g3v5062640, Lj1g3v0271570, Lj3g3v3033170, Lj4g3v1388950, Lj0g3v0236609, Lj4g3v1440780,
Lj3g3v3690080, Lj2g3v3339360, Lj0g3v0077199, Lj3g3v2064850, Lj0g3v0142119, Lj0g3v0255779, Lj1g3v0969970, Lj4g3v0879020, Lj1g3v3023530, Lj1g3v2938530, Lj1g3v5010650, Lj0g3v0152209, Lj1g3v4579080, Lj0g3v0102819, Lj3g3v3261500, Lj0g3v0241229, Lj4g3v0708650, Lj0g3v0231749, Lj4g3v2191480, Lj3g3v0950130, Lj2g3v1670860, Lj3g3v1393800, Lj1g3v1386870, Lj0g3v0005109, Lj0g3v0288409,
Lj0g3v0073119, Lj2g3v2001430, Lj5g3v0615260, Lj0g3v0049749, Lj6g3v1372070, Lj0g3v0192099, Lj4g3v1333370, Lj3g3v3097570, Lj2g3v2172970, Lj2g3v2793400, Lj0g3v0258099, Lj0g3v0242779, Lj1g3v4565080, Lj2g3v0777390, Lj4g3v2785730, Lj5g3v1062520, Lj2g3v2378050, Lj1g3v2512710, Lj0g3v0184369, Lj5g3v0265860, Lj1g3v2776590

Regulon: Lj6g3v2007040 targets
